Nonribosomal peptide structures - Streptomyces viridifaciens
KEGG pathway svr01054
Organism: Streptomyces viridifaciens (Prokaryotes > Bacteria > Actinomycetota > Streptomyces)
The steps and any description are KEGG's general ones. This genome's genes are matched to them by orthology.
Class: Metabolism > Metabolism of terpenoids and polyketides

## Genes
- CP971_29650: aspartate/glutamate racemase family protein [K01779; EC 5.1.1.13]
